Organism: Pseudonocardia autotrophica NBRC 12743, genome GCF_003945385.1 (Actinomycetota); 8 of 10 orthologous groups of one pathway present.

- ThrA, Homoserine dehydrogenase (COG0460; EC 1.1.1.3): Pdca_RS27265 (WP_085910738.1, 464 aa)
  (1) L-homoserine + NAD(+) = L-aspartate 4-semialdehyde + NADH + H(+). (2) L-homoserine + NADP(+) = L-aspartate 4-semialdehyde + NADPH + H(+)
- MetC, Cystathionine gamma-synthase (COG0626; EC 2.5.1.48): Pdca_RS05245 (WP_085911578.1, 381 aa), Pdca_RS20465 (WP_085913081.1, 406 aa), Pdca_RS26295 (WP_085910897.1, 371 aa)
  O-succinyl-L-homoserine + L-cysteine = L,L-cystathionine + succinate + H(+)
- MET2, Homoserine O-acetyltransferase (COG2021; EC 2.3.1.31): Pdca_RS09655 (WP_085912451.1, 378 aa), Pdca_RS13595 (WP_232021560.1, 74 aa), Pdca_RS14010 (WP_232021561.1, 332 aa), Pdca_RS23285 (WP_085913479.1, 354 aa)
  L-homoserine + acetyl-CoA = O-acetyl-L-homoserine + CoA
- MET17, O-acetylhomoserine sulfhydrylase (COG2873; EC 2.5.1.49): Pdca_RS09650 (WP_085912450.1, 436 aa), Pdca_RS20855 (WP_085913014.1, 447 aa)
  O-acetyl-L-homoserine + methanethiol = L-methionine + acetate + H(+)
- MetE, Methionine synthase II (cobalamin-independent) (COG0620; EC 2.1.1.14): Pdca_RS00375 (WP_085914117.1, 386 aa), Pdca_RS22610 (WP_232021126.1, 342 aa), Pdca_RS24230 (WP_085913141.1, 345 aa), Pdca_RS30665 (WP_232021297.1, 764 aa), Pdca_RS32185 (WP_085915962.1, 387 aa), Pdca_RS32370 (WP_085915929.1, 401 aa)
  5-methyltetrahydropteroyltri-L-glutamate + L-homocysteine = tetrahydropteroyltri-L-glutamate + L-methionine
- MetH1, Methionine synthase I (cobalamin-dependent), methyltransferase domain (COG0646; EC 2.1.1.13): Pdca_RS16505 (WP_166665956.1, 1210 aa), Pdca_RS32210 (WP_085915957.1, 602 aa)
  (6S)-5-methyl-5,6,7,8-tetrahydrofolate + L-homocysteine = (6S)-5,6,7,8-tetrahydrofolate + L-methionine
- MetH2, Methionine synthase I, cobalamin-binding domain (COG1410; EC 2.1.1.13): Pdca_RS16505 (WP_166665956.1, 1210 aa)
  (6S)-5-methyl-5,6,7,8-tetrahydrofolate + L-homocysteine = (6S)-5,6,7,8-tetrahydrofolate + L-methionine
- MetK, S-adenosylmethionine synthetase (COG0192; EC 2.5.1.6): Pdca_RS15600 (WP_085913896.1, 405 aa), Pdca_RS32180 (WP_085915963.1, 416 aa)
  L-methionine + ATP + H2O = S-adenosyl-L-methionine + phosphate + diphosphate
Not found in this genome: MetA (COG1897), MetK2 (COG1812)

Pathway or system: Methionine biosynthesis.
